L-tryptophan biosynthesis in Nitratifractor salsuginis DSM 16511

Class: Amino-acid biosynthesis. Proteins placed by automatic annotation (unreviewed entries).

Sub-pathway: L-tryptophan from chorismate
Step 2 of 5: anthranilate phosphoribosyltransferase (EC 2.4.2.18). Genes: trpD (Nitsa_1880, E6X255)
  N-(5-phospho-beta-D-ribosyl)anthranilate + diphosphate = 5-phospho-alpha-D-ribose 1-diphosphate + anthranilate [RHEA:11768]
Step 3 of 5: phosphoribosylanthranilate isomerase (EC 5.3.1.24). Genes: trpF (Nitsa_0151, E6WYQ3)
  N-(5-phospho-beta-D-ribosyl)anthranilate = 1-(2-carboxyphenylamino)-1-deoxy-D-ribulose 5-phosphate [RHEA:21540]
Step 4 of 5: indole-3-glycerol-phosphate synthase (EC 4.1.1.48). Genes: trpC (Nitsa_0802, E6X2D1)
  1-(2-carboxyphenylamino)-1-deoxy-D-ribulose 5-phosphate + H(+) = (1S,2R)-1-C-(indol-3-yl)glycerol 3-phosphate + CO2 + H2O [RHEA:23476]
Step 5 of 5: tryptophan synthase (EC 4.2.1.20). Genes: trpB (Nitsa_1078, E6WXS7), trpA (Nitsa_0248, E6WZE0), trpB (Nitsa_0611, E6X1E6)
  (1S,2R)-1-C-(indol-3-yl)glycerol 3-phosphate + L-serine = D-glyceraldehyde 3-phosphate + L-tryptophan + H2O [RHEA:10532]
